L-methionine biosynthesis via de novo pathway in Notothenia coriiceps

Class: Amino-acid biosynthesis. Proteins placed by automatic annotation (unreviewed entries).

Sub-pathway: L-methionine from L-homocysteine (MetH route)
Step 1 of 1: methionine synthase (EC 2.1.1.13). Genes: LOC104948022 (A0A6I9N3M3)
  (6S)-5-methyl-5,6,7,8-tetrahydrofolate + L-homocysteine = (6S)-5,6,7,8-tetrahydrofolate + L-methionine [RHEA:11172]

Not placed at a step:
Other members. Genes: LOC104943387 (A0A6I9MRN7), LOC104943386 (A0A6I9MZJ1), LOC104948670 (A0A6I9NFE3), LOC104948669 (A0A6I9NFL4), LOC104966862 (A0A6I9Q4S7)
